# Chromatin organisation > post-translational histone modification > histone phosphorylation > protein kinase (AURORA)

Organism: Salvia bowleyana
Source: MapMan bin assignment (PLAZA 5.0)

Genes assigned to this bin (3):
- SalBow1G6457
- SalBow1G5477
- SalBow4G1705

Identifier: 12.3.5.1
Parent bin: Chromatin organisation > post-translational histone modification > histone phosphorylation
